RNA biosynthesis > transcriptional regulation > transcription factor (DPB3)
Acer truncatum, MapMan bin assignment (PLAZA 5.0)

Identifier: 15.5.48
Parent bin: RNA biosynthesis > transcriptional regulation

Genes assigned to this bin (2):
- Atru.chr11.2314
- Atru.chr3.3663
